Phytoene biosynthesis in Lophium mytilinum

Class: Carotenoid biosynthesis. Proteins placed by automatic annotation (unreviewed entries).

Sub-pathway: all-trans-phytoene from geranylgeranyl diphosphate
Step 1 of 1: 15-cis-phytoene synthase (EC 2.5.1.32); lycopene beta-cyclase (EC 5.5.1.19). Genes: BU16DRAFT_568010 (A0A6A6QAJ6)
  2 (2E,6E,10E)-geranylgeranyl diphosphate = 15-cis-phytoene + 2 diphosphate [RHEA:34475]
  gamma-carotene = all-trans-beta-carotene [RHEA:32239]
  all-trans-lycopene = gamma-carotene [RHEA:32219]
